"development > unspecified;cell > organisation;signalling > in sugar and nutrient physiology;protein > postranslational modification;protein > synthesis > ribosome biogenesis > pre-rRNA processing and modifications > WD-repeat proteins;RNA > regulation of transcription > general transcription, TBP-binding protein;RNA
Chlamydomonas reinhardtii, MapMan bin assignment (MapMan 3, JGI v5.5)

Parent bin: "development > unspecified;cell > organisation;signalling > in sugar and nutrient physiology;protein > postranslational modification;protein > synthesis > ribosome biogenesis > pre-rRNA processing and modifications > WD-repeat proteins;RNA > regulation of transcription
Child terms with annotated genes: "development > unspecified;cell > organisation;signalling > in sugar and nutrient physiology;protein > postranslational modification;protein > synthesis > ribosome biogenesis > pre-rRNA processing and modifications > WD-repeat proteins;RNA > regulation of transcription > general transcription, TBP-binding protein;RNA > processing" (1)

"development > unspecified;cell > organisation;signalling > in sugar and nutrient physiology;protein > postranslational modification;protein > synthesis > ribosome biogenesis > pre-rRNA processing and modifications > WD-repeat proteins;RNA > regulation of transcription > general transcription, TBP-binding protein;RNA > processing" (1):
- CHLRE_05g242200v5 (uncharacterized protein)
